Organism: Saccharum spontaneum
Source: MapMan bin assignment (PLAZA 5.0)

Genes assigned to this bin (6):
Sspon.01G0006110-1P, Sspon.03G0031500-2D, Sspon.03G0031500-1B, Sspon.01G0006110-3D, Sspon.01G0006110-2P, Sspon.01G0006110-1A

MapMan bin: Cellular respiration > oxidative phosphorylation > cytochrome c reductase complex > peptidase component MPP heterodimer > subunit beta
Identifier: 2.4.3.3.2
Parent bin: Cellular respiration > oxidative phosphorylation > cytochrome c reductase complex > peptidase component MPP heterodimer
